A KEGG organism pathway
Organism: Mycolicibacterium mucogenicum (Prokaryotes > Bacteria > Actinomycetota > Mycolicibacterium)
Genes are placed on KEGG's reference pathway by orthology. The organism may not use every step.
Only part of this genome's gene assignments is listed here.

## Reactions
- UDP-N-acetyl-alpha-D-glucosamine => UDP-N-acetyl-3-(1-carboxyvinyl)-D-glucosamine. Phosphoenolpyruvate + UDP-N-acetyl-alpha-D-glucosamine <=> UDP-N-acetyl-3-(1-carboxyvinyl)-D-glucosamine + Orthophosphate (R00660, EC 2.5.1.7). Catalysed by UDP-N-acetylglucosamine 1-carboxyvinyltransferase: murA (C1S78_006865).
- UDP-N-acetylmuramoyl-L-alanyl-gamma-D-glutamyl-L-lysine + D-Alanyl-D-alanine => UDPMurNAc(oyl-L-Ala-D-gamma-Glu-L-Lys-D-Ala-D-Ala). ATP + UDP-N-acetylmuramoyl-L-alanyl-gamma-D-glutamyl-L-lysine + D-Alanyl-D-alanine <=> ADP + Orthophosphate + UDPMurNAc(oyl-L-Ala-D-gamma-Glu-L-Lys-D-Ala-D-Ala) (R04573, EC 6.3.2.10). Catalysed by UDP-N-acetylmuramoyl-tripeptide--D-alanyl-D-alanine ligase: murF (C1S78_009825).
- MurAc(oyl-L-Ala-D-gamma-Glu-L-Lys-D-Ala-D-Ala)-diphospho-undecaprenol => Undecaprenyl-diphospho-N-acetylmuramoyl-(N-acetylglucosamine)-L-alanyl-gamma-D-glutamyl-L-lysyl-D-alanyl-D-alanine. MurAc(oyl-L-Ala-D-gamma-Glu-L-Lys-D-Ala-D-Ala)-diphospho-undecaprenol + UDP-N-acetyl-alpha-D-glucosamine <=> Undecaprenyl-diphospho-N-acetylmuramoyl-(N-acetylglucosamine)-L-alanyl-gamma-D-glutamyl-L-lysyl-D-alanyl-D-alanine + UDP (R05662, EC 2.4.1.227). Catalysed by UDP-N-acetylglucosamine--N-acetylmuramyl-(pentapeptide) pyrophosphoryl-undecaprenol N-acetylglucosamine transferase: murG (C1S78_009845).
- UDP-N-acetylmuramoyl-L-alanyl-gamma-D-glutamyl-meso-2,6-diaminopimelate + D-Alanyl-D-alanine => UDP-N-acetylmuramoyl-L-alanyl-D-glutamyl-6-carboxy-L-lysyl-D-alanyl-D-alanine. ATP + UDP-N-acetylmuramoyl-L-alanyl-gamma-D-glutamyl-meso-2,6-diaminopimelate + D-Alanyl-D-alanine <=> ADP + Orthophosphate + UDP-N-acetylmuramoyl-L-alanyl-D-glutamyl-6-carboxy-L-lysyl-D-alanyl-D-alanine (R04617, EC 6.3.2.10). Catalysed by UDP-N-acetylmuramoyl-tripeptide--D-alanyl-D-alanine ligase: murF.
- Undecaprenyl-diphospho-N-acetylmuramoyl-L-alanyl-D-glutamyl-meso-2,6-diaminopimeloyl-D-alanyl-D-alanine => Undecaprenyl-diphospho-N-acetylmuramoyl-(N-acetylglucosamine)-L-alanyl-D-glutamyl-meso-2,6-diaminopimeloyl-D-alanyl-D-alanine. Undecaprenyl-diphospho-N-acetylmuramoyl-L-alanyl-D-glutamyl-meso-2,6-diaminopimeloyl-D-alanyl-D-alanine + UDP-N-acetyl-alpha-D-glucosamine <=> Undecaprenyl-diphospho-N-acetylmuramoyl-(N-acetylglucosamine)-L-alanyl-D-glutamyl-meso-2,6-diaminopimeloyl-D-alanyl-D-alanine + UDP (R05032, EC 2.4.1.227). Catalysed by UDP-N-acetylglucosamine--N-acetylmuramyl-(pentapeptide) pyrophosphoryl-undecaprenol N-acetylglucosamine transferase: murG.
- UDP-N-acetylmuramoyl-L-alanine => UDP-N-acetyl-alpha-D-muramoyl-L-alanyl-L-glutamate. ATP + UDP-N-acetylmuramoyl-L-alanine + L-Glutamate <=> ADP + Orthophosphate + UDP-N-acetyl-alpha-D-muramoyl-L-alanyl-L-glutamate (R12272, EC 6.3.2.53). Catalysed by UDP-N-acetylmuramoyl-L-alanine---L-glutamate ligase: murD (C1S78_013345).
- di-trans,poly-cis-Undecaprenyl diphosphate => di-trans,poly-cis-Undecaprenyl phosphate. di-trans,poly-cis-Undecaprenyl diphosphate + H2O <=> di-trans,poly-cis-Undecaprenyl phosphate + Orthophosphate (R05627, EC 3.6.1.27). Catalysed by undecaprenyl-diphosphatase: C1S78_010030.

## Other genes on the map
- C1S78_009815: penicillin-binding protein 2 [K03587; EC 3.4.16.4]
- ftsW (C1S78_009840): putative lipid II flippase FtsW [K03588; EC 2.4.99.28]
- pbpA (C1S78_000100): penicillin-binding protein A [K05364]
- C1S78_010935: D-alanyl-D-alanine carboxypeptidase [K07258; EC 3.4.16.4]
- C1S78_010940: D-alanyl-D-alanine carboxypeptidase [K07258; EC 3.4.16.4]
- C1S78_021080: D-alanyl-D-alanine carboxypeptidase [K07258; EC 3.4.16.4]
- dacB (C1S78_026025): D-alanyl-D-alanine carboxypeptidase\/D-alanyl-D-alanine-endopeptidase [K07259; EC 3.4.16.4, 3.4.21.-]
- C1S78_029135: M15 family metallopeptidase [K07260; EC 3.4.17.14]

This pathway is Peptidoglycan biosynthesis - Mycolicibacterium mucogenicum.
KEGG pathway mmuc00550
Class: Metabolism > Glycan biosynthesis and metabolism

Peptidoglycan is a macromolecule made of long aminosugar strands cross-linked by short peptides. It forms the cell wall in bacteria surrounding the cytoplasmic membrane. The glycan strands are typically comprised of repeating N-acetylglucosamine (GlcNAc) and N-acetylmuramic acid (MurNAc) disaccharides. Each MurNAc is linked to a peptide of three to five amino acid residues. Disaccharide subunits are first assembled on the cytoplasmic side of the bacterial membrane on a polyisoprenoid anchor (lipid I and II). Polymerization of disaccharide subunits by transglycosylases and cross-linking of glycan strands by transpeptidases occur on the other side of the membrane. Bacterial cell wall biosynthesis inhibitors form a major class of antibiotics.
